Cationic antimicrobial peptide (CAMP) resistance - Stenotrophomonas acidaminiphila
KEGG pathway sacz01503
Organism: Stenotrophomonas acidaminiphila (Prokaryotes > Bacteria > other Gammaproteobacteria > Stenotrophomonas)
Projected from a reference pathway through KEGG orthologs, so not all of it need apply to this organism.
Class: Human Diseases > Drug resistance: antimicrobial

Interactions and regulation (reference wiring, genes placed by orthology):
C18G peptide activates AOT14_34340 [phoQ].
AOT14_34340 [phoQ] activates AOT14_34350 [phoP].
acrA group (acrA, smeM, smeG, smmG) binds acrB/smeN_2/acrD.
The complex of acrA group + acrB/smeN_2/acrD binds tolC.
lpxA activates KDO2-lipid A.

Genes:
AOT14_34340: two component regulator sensor histidine kinase transmembrane transcriptional regulator [K07637; EC 2.7.13.3]
AOT14_34350: two-component transcriptional regulator response regulatory protein [K07660]
AOT14_25750: transmembrane sulfatase [K03760; EC 2.7.8.43]
amiC (AOT14_15660): N-acetylmuramoyl-L-alanine amidase [K01448; EC 3.5.1.28]
AOT14_12870: subfamily S1C unassigned peptidase [K04771; EC 3.4.21.107]
dsbA_1 (AOT14_07320): thiol:disulfide interchange protein [K03673; EC 1.8.4.15]
dsbA_2 (AOT14_07330): thiol:disulfide interchange protein [K03673; EC 1.8.4.15]
acrA (AOT14_06760): acriflavin resistance protein A [K03585]
smeM (AOT14_27830): HlyD family secretion protein [K03585]
smeG (AOT14_22930): RND family acriflavine resistance protein A [K03585]
smmG (AOT14_21950): HlyD family secretion protein [K03585]
acrB (AOT14_06770): acriflavin resistance protein B [K18138]
smeN_2 (AOT14_27820): transmembrane protein [K18138]
acrD (AOT14_22940): multidrug resistance efflux pump [K18138]
tolC (AOT14_07890): outer membrane protein [K12340]
lpxA (AOT14_24920): UDP-N-acetylglucosamine acyltransferase [K00677; EC 2.3.1.129]
lpiA (AOT14_13570): transmembrane low pH inducible protein [K14205; EC 2.3.2.3]
